Aspergillus_sclerotiicarbonarius_cbs_121057_gca_003184635.Aspscle1-O--99.81223132091849 (zoey-rw/soil_microbe_GEMs): Pentose and glucuronate interconversions
Organism: Aspergillus sclerotiicarbonarius CBS 121057
5 reactions and 3 genes.
The model file names no subsystems; reactions are grouped by the subsystem or pathway that their identifiers have in BiGG, VMH, KEGG or MetaCyc, so a group may be only a fragment of its pathway.

1. L-arabinitol:NAD+ 4-oxidoreductase (L-xylulose-forming) (1.1.1.12) (UF00053_C)
   L-arabinitol + NAD(1-) ⇌ H+ + NADH(2-) + L-xylulose  (cytosol)
   KEGG R01903

2. xylitol:NAD oxidoreductase (1.1.1.15) (UF00059_C)
   H+ + NADH(2-) + L-xylulose ⇌ NAD(1-) + xylitol  (cytosol)
   KEGG R05831

3. D-arabinitol:NAD+ 2-oxidoreductase (D-ribulose-forming) (1.1.1.250) (UF00092_C)
   D-arabinitol + NAD(1-) ⇌ H+ + NADH(2-) + D-ribulose  (cytosol)
   KEGG R07134

4. Ribitol:NAD+ 2-oxidoreductase (1.1.1.56) (UF00257_C)
   NAD(1-) + D-ribitol ⇌ H+ + NADH(2-) + D-ribulose  (cytosol)
   Genes: PYI12504
   KEGG R01895

5. xylitol:NAD+ 2-oxidoreductase (D-xylulose-forming) (1.1.1.9|1.1.1.14) (UF00274_C)
   NAD(1-) + xylitol ⇌ H+ + NADH(2-) + D-xylulose  (cytosol)
   Genes: PYI03063 or PYI07143
   KEGG R01896